Two-component system - Francisella cf. novicida Fx1
KEGG pathway fcf02020
Organism: Francisella cf. novicida Fx1 (Prokaryotes > Bacteria > other Gammaproteobacteria > Francisella)
Projected from a reference pathway through KEGG orthologs, so not all of it need apply to this organism.
Class: Environmental Information Processing > Signal transduction

Interactions and regulation (reference wiring, genes placed by orthology)
  Key: -> activation, -| inhibition, => induced expression, =| repressed expression, --- binding, -+- dissociation, ..> indirect effect, -/- lost interaction, ... state change.
  L-Noradrenaline/L-Adrenaline -> FNFX1_1659 [qseC]
  FNFX1_1659 [qseC] -> FNFX1_1502 [qseB] (phosphorylation)
  Potassium cation -> FNFX1_1756 [kdpD]
  FNFX1_1756 [kdpD] -> FNFX1_1755 [kdpE] (phosphorylation)
  FNFX1_1755 [kdpE] => FNFX1_1759 [kdpA]; FNFX1_1758 [kdpB]; FNFX1_1757 [kdpC]
  L-Noradrenaline/L-Adrenaline is linked to FNFX1_1659 [qseC] (relation type not given)

Genes
  FNFX1_1659: sensor kinase [K07645; EC 2.7.13.3]
  FNFX1_1502: DNA-binding response regulator [K07666]
  FNFX1_1756: Osmosensitive K+ channel histidine kinase KdpD [K07646; EC 2.7.13.3]
  FNFX1_1755: DNA-binding response regulator KdpE [K07667]
  FNFX1_1759: Potassium-transporting ATPase A chain [K01546]
  FNFX1_1758: Potassium-transporting ATPase B chain [K01547; EC 7.2.2.6]
  FNFX1_1757: Potassium-transporting ATPase C chain [K01548]
  FNFX1_0001: Chromosomal replication initiator protein DnaA [K02313]
  FNFX1_1001: D-alanyl-D-alanine carboxypeptidase [K07260; EC 3.4.17.14]
  FNFX1_0436: NAD-dependent malic enzyme [K00027; EC 1.1.1.38]
  FNFX1_0168: Glutamine synthetase type II, eukaryotic [K01915; EC 6.3.1.2]
  FNFX1_0640: Aerobic C4-dicarboxylate transporter for fumarate, L-malate, D-malate, succunate [K11103]
  FNFX1_0408: Type IV pilus biogenesis protein PilE [K02650]
  FNFX1_0407: type IV pili fiber building block protein [K02650]
  FNFX1_0167: Glutaminase [K01425; EC 3.5.1.2]
  FNFX1_1661: putative Cytochrome bd2, subunit I [K00425; EC 7.1.1.7]
  FNFX1_0190: Cytochrome d ubiquinol oxidase subunit I [K00425; EC 7.1.1.7]
  FNFX1_1662: putative Cytochrome bd2, subunit II [K00426; EC 7.1.1.7]
  FNFX1_0189: Cytochrome d ubiquinol oxidase subunit II [K00426; EC 7.1.1.7]
  FNFX1_1744: outer membrane efflux protein, tolC precursor [K12340]
  FNFX1_1088: Low molecular weight protein tyrosine phosphatase [K25307; EC 3.1.3.48]
